2-deoxy-D-ribose 1-phosphate degradation in Coprinellus micaceus

Class: Carbohydrate degradation. Proteins placed by automatic annotation (unreviewed entries).

Sub-pathway: D-glyceraldehyde 3-phosphate and acetaldehyde from 2-deoxy-alpha-D-ribose 1-phosphate
Step 2 of 2: deoxyribose-phosphate aldolase (EC 4.1.2.4). Genes: FA13DRAFT_1755775 (A0A4Y7T5G1)
  2-deoxy-D-ribose 5-phosphate = D-glyceraldehyde 3-phosphate + acetaldehyde [RHEA:12821]
